A KEGG organism pathway
Organism: Neisseria sicca (Prokaryotes > Bacteria > Betaproteobacteria > Neisseria)
The steps and any description are KEGG's general ones. This genome's genes are matched to them by orthology.

Genes
- J7445_11460: phospho-N-acetylmuramoyl-pentapeptide-transferase [K01000; EC 2.7.8.13]
- alr (J7445_06825): alanine racemase [K01775; EC 5.1.1.1]
- J7445_09430: D-alanine--D-alanine ligase [K01921; EC 6.3.2.4]
- J7445_11445: UDP-N-acetylmuramoyl-tripeptide--D-alanyl-D-alanine ligase [K01929; EC 6.3.2.10]
- murG (J7445_09445): undecaprenyldiphospho-muramoylpentapeptide beta-N-acetylglucosaminyltransferase [K02563; EC 2.4.1.227]

Name of this pathway: Vancomycin resistance - Neisseria sicca
KEGG pathway nsc01502
Class: Human Diseases > Drug resistance: antimicrobial
